Organism: Sorghum bicolor
Source: MapMan bin assignment (PLAZA 5.0)

Regulation (4):
- LOC110434161 (transcription factor bHLH101-like)
- LOC8073375 (KIN17-like protein)
- LOC8081415 (KIN17-like protein)
- LOC8085123 (squamosa promoter-binding-like protein 9)

Transport (7):
LOC110432205, LOC8075294, LOC8079265, LOC8059624, LOC8071498, LOC8079714, LOC8077126

MapMan bin: Nutrient uptake > metal homeostasis > copper
Identifier: 25.4.3
Parent bin: Nutrient uptake > metal homeostasis
Child terms with annotated genes: Nutrient uptake > metal homeostasis > copper > regulation (4); Nutrient uptake > metal homeostasis > copper > uptake transport (7)
